Organism: Hondaea fermentalgiana. Proteins placed by automatic annotation (unreviewed entries).

Other members. Genes: FCC1311_021962 (A0A2R5G4M7)

Pathway: 7,8-dihydroneopterin triphosphate biosynthesis (cofactor biosynthesis) in Hondaea fermentalgiana.
